Galactose metabolism in Maribacter aquivivus

Class: Carbohydrate metabolism. Proteins placed by automatic annotation (unreviewed entries).

Member: UDP-glucose--hexose-1-phosphate uridylyltransferase (EC 2.7.7.12). Genes: SAMN04488007_1723 (A0A1M6MS30)
  alpha-D-galactose 1-phosphate + UDP-alpha-D-glucose = alpha-D-glucose 1-phosphate + UDP-alpha-D-galactose [RHEA:13989]
Member: UDP-glucose 4-epimerase (EC 5.1.3.2). Genes: SAMN04488007_1285 (A0A1M6LTD6)
  UDP-alpha-D-glucose = UDP-alpha-D-galactose [RHEA:22168]
